Pathway: Bacterial chemotaxis - Bacillus paramycoides JYZ-SD5
KEGG pathway bpay02030
Organism: Bacillus paramycoides JYZ-SD5 (Prokaryotes > Bacteria > Bacilli > Caryophanales)
Projected from a reference pathway through KEGG orthologs, so not all of it need apply to this organism.
Only part of this genome's gene assignments is listed here.
Class: Cellular Processes > Cell motility

Genes
fliM (AAG068_08390): flagellar motor switch protein FliM [K02416]
